EMBL GEMs Loktanella rosea DSM 29591: Butanoate metabolism
Organism: Loktanella rosea DSM 29591
5 reactions and 3 genes.
The model file names no subsystems; reactions are grouped by the subsystem or pathway that their identifiers have in BiGG, VMH, KEGG or MetaCyc, so a group may be only a fragment of its pathway.

- NAD+ + R Acetoin → H+ + NADH + Diacetyl in the cytosol. Acetoin dehydrogenase (EC 1.1.1.303), encoded by WP_076658797.1.
- NADP+ + R Acetoin → H+ + NADPH + Diacetyl in the cytosol. Acetoin dehydrogenase, encoded by WP_076658797.1.
- ATP + Butyrate (n-C4:0) → ADP + Butanoyl phosphate in the cytosol. Butyrate kinase (EC 2.7.2.7), no gene assigned.
- Butanoyl-CoA + Phosphate ⇌ CoA + Butanoyl phosphate in the cytosol. Phosphate butyryltransferase (EC 2.3.1.19), encoded by WP_076659290.1.
- CO2 + H2O ⇌ H+ + Bicarbonate in the cytosol. HCO3 equilibration reaction (EC 4.2.1.1), encoded by WP_055293544.1 (can also be spontaneous).